Clusters of the STRING functional association network
Organism: Arachis hypogaea

Mannan endo-1,4-beta-mannosidase-like, and Fructokinase activity: Ahy_B06g083433, Ahy_B06g086142, Ahy_B04g071535, Ahy_B04g071797, Ahy_A08g039798
Mannan endo-1,4-beta-mannosidase-like, and Fructokinase activity: Ahy_B08g093494, Ahy_A07g034485, Ahy_A04g018492, Ahy_A03g014503, Ahy_A02g009466
Mixed, incl. Pollen receptor-like kinase 1-6/SFR4-like, and Detection of hormone stimulus: Ahy_B05g074722, Ahy_B04g071563, Ahy_A07g032197, Ahy_A03g011666, Ahy_A02g006313
Synthesis of UDP-N-acetyl-glucosamine, and Phosphomannomutase activity: Ahy_B07g088497, Ahy_B06g083287, Ahy_B04g070796, Ahy_B04g073660, Ahy_A07g031451, Ahy_A07g035914, Ahy_A06g028206, Ahy_A04g018020
Phosphoenolpyruvate carboxykinase activity, and Phosphotransferase activity, paired acceptors: A0A444WVY4, Ahy_B09g097296, Ahy_B09g098841, Ahy_B09g099418, Ahy_B09g099495, Ahy_B08g092338, Ahy_B08g093297, Ahy_B06g085365, Ahy_B05g076579, Ahy_B04g071973, Ahy_B04g073643, Ahy_B03g066319, Ahy_B03g066910, Ahy_B02g057413, Ahy_B02g060589, Ahy_B01g051515, Ahy_B01g055796, Ahy_B01g056438, Ahy_B01g056666, Ahy_A10g049344, Ahy_A10g049575, Ahy_A10g050146, Ahy_A09g041379, Ahy_A09g042565, Ahy_A09g044240, Ahy_A08g038631, Ahy_A08g039922, Ahy_A07g031865, Ahy_A07g033333, Ahy_A07g037253, Ahy_A05g022171, Ahy_A04g018290, Ahy_A03g014768, Ahy_A03g014736, Ahy_A03g014783, Ahy_A03g015094, Ahy_A02g005129, Ahy_A02g006591, Ahy_A02g009027, Ahy_A01g000894, Ahy_A01g002157, Ahy_A01g002619, Ahy_A01g003434, Ahy_A01g004143
Phosphoenolpyruvate carboxykinase activity, and Pyruvate, phosphate dikinase: A0A444WVY4, Ahy_B09g097296, Ahy_B09g098841, Ahy_B09g099418, Ahy_B09g099495, Ahy_B08g092338, Ahy_B08g093297, Ahy_B05g076579, Ahy_B04g071973, Ahy_B04g073643, Ahy_B03g066319, Ahy_B01g051515, Ahy_B01g055796, Ahy_B01g056438, Ahy_B01g056666, Ahy_A10g049344, Ahy_A10g049575, Ahy_A09g041379, Ahy_A09g042565, Ahy_A09g044240, Ahy_A08g038631, Ahy_A08g039922, Ahy_A07g031865, Ahy_A07g033333, Ahy_A07g037253, Ahy_A05g022171, Ahy_A04g018290, Ahy_A03g014768, Ahy_A03g014736, Ahy_A03g014783, Ahy_A03g015094, Ahy_A02g005129, Ahy_A02g006591, Ahy_A02g009027, Ahy_A01g000894, Ahy_A01g002157, Ahy_A01g002619, Ahy_A01g003434, Ahy_A01g004143
Phosphoenolpyruvate carboxykinase activity, and Pyruvate, phosphate dikinase: A0A444WVY4, Ahy_B09g097296, Ahy_B09g098841, Ahy_B09g099495, Ahy_B08g092338, Ahy_B08g093297, Ahy_B05g076579, Ahy_B04g071973, Ahy_B03g066319, Ahy_B01g055796, Ahy_B01g056666, Ahy_A10g049344, Ahy_A10g049575, Ahy_A09g041379, Ahy_A09g042565, Ahy_A08g038631, Ahy_A08g039922, Ahy_A07g031865, Ahy_A07g033333, Ahy_A07g037253, Ahy_A05g022171, Ahy_A04g018290, Ahy_A03g014768, Ahy_A03g014783, Ahy_A03g015094, Ahy_A02g005129, Ahy_A02g006591, Ahy_A02g009027, Ahy_A01g000894, Ahy_A01g002157, Ahy_A01g002619, Ahy_A01g003434, Ahy_A01g004143
Phosphoenolpyruvate carboxylase, Lys active site, and Pyruvate, phosphate dikinase: A0A444WVY4, Ahy_B09g097296, Ahy_B09g098841, Ahy_B09g099495, Ahy_B08g092338, Ahy_B08g093297, Ahy_B05g076579, Ahy_B04g071973, Ahy_B03g066319, Ahy_B01g055796, Ahy_B01g056666, Ahy_A09g041379, Ahy_A09g042565, Ahy_A08g039922, Ahy_A07g031865, Ahy_A07g033333, Ahy_A07g037253, Ahy_A05g022171, Ahy_A04g018290, Ahy_A03g014768, Ahy_A03g014783, Ahy_A03g015094, Ahy_A02g006591, Ahy_A02g009027, Ahy_A01g000894, Ahy_A01g002157, Ahy_A01g002619, Ahy_A01g003434
Phosphoenolpyruvate carboxylase, Lys active site, and Pyruvate, phosphate dikinase: Ahy_B09g097296, Ahy_B09g098841, Ahy_B09g099495, Ahy_B08g092338, Ahy_B08g093297, Ahy_B05g076579, Ahy_B04g071973, Ahy_B03g066319, Ahy_B01g055796, Ahy_A09g041379, Ahy_A09g042565, Ahy_A07g031865, Ahy_A07g037253, Ahy_A05g022171, Ahy_A04g018290, Ahy_A03g014768, Ahy_A03g014783, Ahy_A02g006591, Ahy_A02g009027, Ahy_A01g000894, Ahy_A01g002619
Phosphoenolpyruvate carboxylase, Lys active site, and Pyruvate, phosphate dikinase: Ahy_B09g099495, Ahy_B08g093297, Ahy_B04g071973, Ahy_B03g066319, Ahy_A09g041379, Ahy_A07g031865, Ahy_A07g037253, Ahy_A05g022171, Ahy_A04g018290, Ahy_A03g014783, Ahy_A02g006591
Pyruvate, phosphate dikinase, and Phosphoenolpyruvate carboxylase, bacterial/plant-type: Ahy_B09g099495, Ahy_A09g041379, Ahy_A07g031865, Ahy_A07g037253, Ahy_A03g014783
Phosphoenolpyruvate carboxylase, Lys active site, and Pyruvate, phosphate dikinase: Ahy_B04g071973, Ahy_B03g066319, Ahy_A05g022171, Ahy_A04g018290, Ahy_A02g006591
Phosphoenolpyruvate carboxylase, Lys active site, and PEP-utilising enzyme, active site: Ahy_B09g097296, Ahy_B09g098841, Ahy_B08g092338, Ahy_B05g076579, Ahy_B01g055796, Ahy_A09g042565, Ahy_A03g014768, Ahy_A02g009027, Ahy_A01g000894, Ahy_A01g002619
PEP-utilising enzyme, active site, and Phosphoenolpyruvate carboxylase, bacterial/plant-type: Ahy_B09g097296, Ahy_B09g098841, Ahy_B08g092338, Ahy_A01g000894, Ahy_A01g002619
PEP-utilising enzyme, active site, and Phosphoenolpyruvate carboxylase, bacterial/plant-type: Ahy_B05g076579, Ahy_B01g055796, Ahy_A09g042565, Ahy_A03g014768, Ahy_A02g009027
Mostly uncharacterized, incl. Hydrogen peroxide mediated signaling pathway, and Regulation of root meristem growth: A0A444WPE5, Ahy_B08g093563, Ahy_B07g086975, Ahy_B05g075458, Ahy_B05g077149, Ahy_B04g071485, Ahy_B03g063784, Ahy_A07g031958, Ahy_A07g036760, Ahy_A07g037160, Ahy_A04g018668, Ahy_A04g020968, Ahy_A02g005381
Phosphoglucan, water dikinase activity, and Malic enzyme, N-terminal domain: Ahy_B09g099418, Ahy_B04g073643, Ahy_B01g056438, Ahy_A09g044240, Ahy_A03g014736
Leucine rich repeat, and Leucine rich repeat N-terminal domain: A0A444WPE5, Ahy_B08g093563, Ahy_B07g086975, Ahy_B03g063784, Ahy_A07g036760, Ahy_A04g018668
Fatty acid beta-oxidation, and Beta oxidation of butanoyl-CoA to acetyl-CoA: ACAT, A0A444WNN2, A0A444WQ05, A0A444WUN4, Ahy_B10g101448, Ahy_B10g103870, Ahy_B10g105149, Ahy_B10g106516, Ahy_B09g095783, Ahy_B09g096497, Ahy_B07g087269, Ahy_B07g088384, Ahy_B06g081727, Ahy_B06g086022, Ahy_B05g074209, Ahy_B05g074819, Ahy_B05g076883, Ahy_B05g077473, Ahy_B05g078400, Ahy_B04g069812, Ahy_B03g061714, Ahy_B03g063431, Ahy_B03g064867, Ahy_B03g065558, Ahy_B03g066181, Ahy_B02g058860, Ahy_B02g060587, Ahy_B02g060606, Ahy_B02g061219, Ahy_B01g052385, Ahy_B01g053646, Ahy_B01g054253, Ahy_B01g055073, Ahy_A01g001081, Ahy_B01g055664, Ahy_B01g056189, Ahy_A10g047958, Ahy_A09g044850, Ahy_A09g045570, Ahy_A07g031551, Ahy_A07g035422, Ahy_A05g023187, Ahy_A04g020637, Ahy_A04g020840, Ahy_A04g020887, Ahy_A03g011890, Ahy_A03g014618, Ahy_A03g015158, Ahy_A02g006716, Ahy_A02g007440, Ahy_A02g007460, Ahy_A01g000988, Ahy_A01g001523, Ahy_A01g001769, Ahy_A01g002915, Ahy_A01g004768
Fatty acid beta-oxidation, and Beta oxidation of butanoyl-CoA to acetyl-CoA: ACAT, A0A444WQ05, A0A444WUN4, Ahy_B10g101448, Ahy_B10g103870, Ahy_B10g105149, Ahy_B10g106516, Ahy_B09g095783, Ahy_B09g096497, Ahy_B07g087269, Ahy_B07g088384, Ahy_B06g081727, Ahy_B06g086022, Ahy_B05g074209, Ahy_B05g074819, Ahy_B05g076883, Ahy_B05g077473, Ahy_B05g078400, Ahy_B04g069812, Ahy_B03g061714, Ahy_B03g063431, Ahy_B03g065558, Ahy_B03g066181, Ahy_B02g058860, Ahy_B02g060587, Ahy_B02g060606, Ahy_B02g061219, Ahy_B01g053646, Ahy_B01g054253, Ahy_A01g001081, Ahy_B01g055664, Ahy_B01g056189, Ahy_A10g047958, Ahy_A09g044850, Ahy_A09g045570, Ahy_A07g031551, Ahy_A07g035422, Ahy_A05g023187, Ahy_A04g020637, Ahy_A04g020840, Ahy_A03g011890, Ahy_A03g014618, Ahy_A03g015158, Ahy_A02g006716, Ahy_A02g007440, Ahy_A02g007460, Ahy_A01g000988, Ahy_A01g001523, Ahy_A01g001769, Ahy_A01g002915, Ahy_A01g004768
Fatty acid beta-oxidation, and Beta oxidation of butanoyl-CoA to acetyl-CoA: ACAT, A0A444WQ05, A0A444WUN4, Ahy_B10g101448, Ahy_B10g103870, Ahy_B10g105149, Ahy_B10g106516, Ahy_B09g096497, Ahy_B07g087269, Ahy_B07g088384, Ahy_B06g081727, Ahy_B06g086022, Ahy_B05g074209, Ahy_B05g074819, Ahy_B05g076883, Ahy_B05g077473, Ahy_B05g078400, Ahy_B03g061714, Ahy_B03g063431, Ahy_B03g065558, Ahy_B03g066181, Ahy_B02g058860, Ahy_B02g060587, Ahy_B02g061219, Ahy_B01g053646, Ahy_B01g054253, Ahy_A01g001081, Ahy_B01g055664, Ahy_B01g056189, Ahy_A10g047958, Ahy_A09g044850, Ahy_A09g045570, Ahy_A07g031551, Ahy_A07g035422, Ahy_A05g023187, Ahy_A04g020637, Ahy_A04g020840, Ahy_A03g011890, Ahy_A03g014618, Ahy_A03g015158, Ahy_A02g006716, Ahy_A02g007440, Ahy_A02g007460, Ahy_A01g000988, Ahy_A01g001769, Ahy_A01g002915
Fatty acid beta-oxidation, and Beta oxidation of butanoyl-CoA to acetyl-CoA: ACAT, A0A444WQ05, A0A444WUN4, Ahy_B10g101448, Ahy_B10g103870, Ahy_B10g105149, Ahy_B10g106516, Ahy_B07g088384, Ahy_B06g086022, Ahy_B05g074819, Ahy_B05g076883, Ahy_B05g077473, Ahy_B05g078400, Ahy_B03g063431, Ahy_B03g065558, Ahy_B03g066181, Ahy_B02g058860, Ahy_B02g060587, Ahy_B02g061219, Ahy_B01g054253, Ahy_A01g001081, Ahy_B01g055664, Ahy_B01g056189, Ahy_A10g047958, Ahy_A09g044850, Ahy_A09g045570, Ahy_A07g031551, Ahy_A07g035422, Ahy_A05g023187, Ahy_A04g020637, Ahy_A04g020840, Ahy_A03g011890, Ahy_A03g014618, Ahy_A03g015158, Ahy_A02g006716, Ahy_A02g007440, Ahy_A02g007460, Ahy_A01g000988, Ahy_A01g002915
Fatty acid beta-oxidation, and Beta oxidation of butanoyl-CoA to acetyl-CoA: ACAT, A0A444WQ05, A0A444WUN4, Ahy_B10g103870, Ahy_B10g106516, Ahy_B07g088384, Ahy_B06g086022, Ahy_B05g074819, Ahy_B05g076883, Ahy_B05g077473, Ahy_B05g078400, Ahy_B03g063431, Ahy_B03g066181, Ahy_B02g058860, Ahy_B02g061219, Ahy_B01g054253, Ahy_A01g001081, Ahy_B01g055664, Ahy_B01g056189, Ahy_A10g047958, Ahy_A09g044850, Ahy_A07g031551, Ahy_A07g035422, Ahy_A05g023187, Ahy_A04g020637, Ahy_A04g020840, Ahy_A03g011890, Ahy_A03g014618, Ahy_A03g015158, Ahy_A02g006716, Ahy_A02g007440, Ahy_A02g007460, Ahy_A01g000988, Ahy_A01g002915
enoyl-CoA hydratase activity, and Acyl-CoA dehydrogenase, middle domain: ACAT, A0A444WQ05, A0A444WUN4, Ahy_B10g103870, Ahy_B07g088384, Ahy_B06g086022, Ahy_B05g074819, Ahy_B05g076883, Ahy_B05g078400, Ahy_B03g063431, Ahy_B03g066181, Ahy_B02g058860, Ahy_B02g061219, Ahy_A01g001081, Ahy_B01g055664, Ahy_B01g056189, Ahy_A07g035422, Ahy_A05g023187, Ahy_A04g020637, Ahy_A04g020840, Ahy_A03g011890, Ahy_A03g014618, Ahy_A03g015158, Ahy_A02g006716, Ahy_A02g007440, Ahy_A02g007460, Ahy_A01g000988, Ahy_A01g002915
Mixed, incl. Beta-oxidation of pristanoyl-CoA, and 3-hydroxyacyl-CoA dehydrogenase, C-terminal: A0A444WQ05, A0A444WUN4, Ahy_B07g088384, Ahy_B06g086022, Ahy_B05g078400, Ahy_B03g063431, Ahy_B03g066181, Ahy_B01g055664, Ahy_B01g056189, Ahy_A07g035422, Ahy_A05g023187, Ahy_A04g020840, Ahy_A03g011890, Ahy_A03g015158, Ahy_A02g007460
3-hydroxyacyl-CoA dehydrogenase, C-terminal, and Beta-oxidation of pristanoyl-CoA: A0A444WQ05, Ahy_B03g063431, Ahy_B03g066181, Ahy_B01g056189, Ahy_A05g023187, Ahy_A04g020840, Ahy_A03g015158
Mixed, incl. Beta-oxidation of pristanoyl-CoA, and long-chain-enoyl-CoA hydratase activity: A0A444WUN4, Ahy_B07g088384, Ahy_B06g086022, Ahy_B01g055664, Ahy_A03g011890, Ahy_A02g007460
Mixed, incl. 3-hydroxyacyl-CoA dehydrogenase, C-terminal, and Acyl-coenzyme A oxidase 4-like: ACAT, Ahy_B05g074819, Ahy_A01g001081, Ahy_A03g014618, Ahy_A02g006716, Ahy_A01g000988, Ahy_A01g002915
Mixed, incl. MaoC-like dehydratase domain, and palmitoyl-CoA oxidase activity: Ahy_B05g077473, Ahy_B01g054253, Ahy_A10g047958, Ahy_A09g044850, Ahy_A07g031551
Mixed, incl. Acetyl-coenzyme A synthetase N-terminus, and Protein EARLY FLOWERING 4: Ahy_B10g101448, Ahy_B10g105149, Ahy_B03g065558, Ahy_B02g060587, Ahy_A09g045570
Mixed, incl. MaoC-like dehydratase domain, and palmitoyl-CoA oxidase activity: Ahy_B09g096497, Ahy_B07g087269, Ahy_B06g081727, Ahy_B03g061714, Ahy_B01g053646
Mixed, incl. MID domain of medPIWI, and Vernalization response: Ahy_B09g095783, Ahy_B04g069812, Ahy_B02g060606, Ahy_A01g001523, Ahy_A01g004768
Mixed, incl. MID domain of medPIWI, and Vernalization response: A0A444WNN2, Ahy_B03g064867, Ahy_B01g052385, Ahy_B01g055073, Ahy_A04g020887
methylcrotonoyl-CoA carboxylase activity, and Thymine catabolic process: Ahy_B10g103347, Ahy_A04g020867, Ahy_A03g011813, Ahy_A02g008765, Ahy_A01g000985
Synthesis and degradation of ketone bodies, and Enoyl-CoA hydratase/isomerase, conserved site: A0A444WUL5, Ahy_B09g096627, Ahy_B05g074107, Ahy_B05g074214, Ahy_B05g079165, Ahy_B03g068337, Ahy_B02g059803, Ahy_B01g053625, Ahy_B01g054573, Ahy_A10g047358, Ahy_A07g031501, Ahy_A05g023837, Ahy_A04g020035, Ahy_A01g000656, Ahy_A01g002009, Ahy_A01g002388
Synthesis and degradation of ketone bodies, and Enoyl-CoA hydratase/isomerase, conserved site: A0A444WUL5, Ahy_B09g096627, Ahy_B05g074214, Ahy_B05g079165, Ahy_B02g059803, Ahy_B01g053625, Ahy_A10g047358, Ahy_A07g031501, Ahy_A04g020035, Ahy_A01g002009, Ahy_A01g002388
Synthesis and degradation of ketone bodies, and Thiolase, acyl-enzyme intermediate active site: Ahy_B09g096627, Ahy_B02g059803, Ahy_A10g047358, Ahy_A04g020035, Ahy_A01g002009, Ahy_A01g002388
Mixed, incl. Leucine Rich repeats (2 copies), and Detection of hormone stimulus: Ahy_B08g091327, Ahy_B06g081657, Ahy_B06g085130, Ahy_A10g047765, Ahy_A09g041578, Ahy_A09g042175, Ahy_A04g017411, Ahy_A04g018682, Ahy_A03g015187, Ahy_A02g005412
Detection of hormone stimulus, and Protein kinase domain: Ahy_B08g091327, Ahy_B06g085130, Ahy_A10g047765, Ahy_A09g041578, Ahy_A03g015187
Synthesis and degradation of ketone bodies, and Enoyl-CoA hydratase, C-terminal: Ahy_B05g074107, Ahy_B03g068337, Ahy_B01g054573, Ahy_A05g023837, Ahy_A01g000656
